Organism: Mus musculus
Source: Rat Genome Database disease ontology annotations
Evidence codes: ISO sequence orthology

Genes annotated directly (1):
- Adcy1 (adenylate cyclase 1): ISO from CTD; ISO from OMIM; ISO from ClinVar PMID:24033266

Disease: autosomal recessive nonsyndromic deafness 44
An autosomal recessive nonsyndromic deafness that has material basis in mutation in the ADCY1 gene on chromosome 7p12.
Identifier: DOID:0110501
Synonyms: ADCY1-RELATED CONDITION; autosomal recessive deafness 44; AUTOSOMAL RECESSIVE NONSYNDROMIC HEARING LOSS 44; DFNB44
Parent terms: is a autosomal recessive nonsyndromic deafness
